RNA biosynthesis > transcriptional regulation > Homeobox  transcription factor superfamily > transcription factor (HD-ZIP IV)
Trochodendron aralioides, MapMan bin assignment (PLAZA 5.0)

Identifier: 15.5.3.3
Parent bin: RNA biosynthesis > transcriptional regulation > Homeobox  transcription factor superfamily

Genes assigned to this bin (14):
TAR374G0465, TAR629G2817, TAR629G2941, TAR374G0286, TAR629G1986, TAR624G0689, TAR627G1055, TAR375G0724, TAR636G0326, TAR374G0535, TAR626G1241, TAR374G0218, TAR375G0351, TAR383G0162
